Multi-process regulation > Rop-GTPase regulatory system > RopGEF guanine nucleotide exchange factor activities
Ceratophyllum demersum, MapMan bin assignment (PLAZA 5.0)

Identifier: 27.4.3
Parent bin: Multi-process regulation > Rop-GTPase regulatory system
Child terms with annotated genes: Multi-process regulation > Rop-GTPase regulatory system > RopGEF guanine nucleotide exchange factor activities > exchange factor (PRONE) (14); Multi-process regulation > Rop-GTPase regulatory system > RopGEF guanine nucleotide exchange factor activities > exchange factor (DHR2) (1)

Multi-process regulation > Rop-GTPase regulatory system > RopGEF guanine nucleotide exchange factor activities > exchange factor (PRONE) (14):
CDE04G0252 CDE12G0201 CDE05G3108 CDE05G3161 CDE05G1643 CDE05G3430 CDE05G2592 CDE04G1239 CDE05G1449 CDE08G0478 CDE04G1280 CDE02G3760 CDE05G1559 CDE02G1915

Multi-process regulation > Rop-GTPase regulatory system > RopGEF guanine nucleotide exchange factor activities > exchange factor (DHR2) (1):
- CDE08G0995
